Path2Models BMID000000140639: Ubiquinone and other terpenoid-quinone biosynthesis
Organism: Entamoeba dispar (strain ATCC PRA-260 / SAW760)
1 reaction and 1 gene.
The model assigns no subsystems; reactions are grouped by the KEGG pathway of their KEGG reaction, so a group may be only a fragment of its pathway. Arrows are two-way because the pipeline did not curate directions.

reaction | equation | compartment | EC | gene rule | PMID
MNXR32524_i: L-tyrosine:2-oxoglutarate aminotransferase | 2-oxoglutarate + L-tyrosine zwitterion <=> 3-(4-hydroxyphenyl)pyruvate + L-glutamate | intracellular | 2.6.1.1, 2.6.1.5, 2.6.1.57, 2.6.1.9 | EDI_198870 | -